Pathway: Chlorocyclohexane and chlorobenzene degradation - Brucella suis 1330
KEGG pathway bsi00361
Organism: Brucella suis 1330 (Prokaryotes > Bacteria > Alphaproteobacteria > Brucella)
Genes are placed on KEGG's reference pathway by orthology. The organism may not use every step.
Class: Metabolism > Xenobiotics biodegradation and metabolism

## Reactions
Chloroacetic acid => Glycolate. Chloroacetic acid + H2O <=> Glycolate + Hydrochloric acid (R05287, EC 3.8.1.2). Catalysed by 2-haloacid dehalogenase: BS1330_I0561.
4-Chlorocatechol => 5-Chloro-2-hydroxymuconic semialdehyde. 4-Chlorocatechol + Oxygen <=> 5-Chloro-2-hydroxymuconic semialdehyde (R05406, EC 1.13.11.2). Catalysed by catechol 2,3-dioxygenase: BS1330_I0844.

## Compounds on the reference map, across all species
CO2; Succinate; Catechol; Phenol; Glycolate; Hydroquinone; 2-Hydroxymuconate semialdehyde; Benzene; 4-Chlorophenol; 2-Maleylacetate; 4-Chlorocatechol; Pentachlorophenol; 2,4-Dichlorophenol; Benzene-1,2,4-triol; 3,5-Dichlorocatechol; Tetrachlorohydroquinone; 2-Chloro-cis,cis-muconate; 3-Chloro-cis,cis-muconate; 2,4-Dichlorophenoxyacetate; 2,4-Dichloro-cis,cis-muconate; cis-1,2-Dihydrobenzene-1,2-diol; cis-4-Carboxymethylenebut-2-en-4-olide; 2-Chloro-2,5-dihydro-5-oxofuran-2-acetate; cis-2-Chloro-4-carboxymethylenebut-2-en-1,4-olide; trans-2-Chloro-4-carboxymethylenebut-2-en-1,4-olide; 3-Chlorocatechol; 6-Chlorobenzene-1,2,4-triol; 2-Chloromaleylacetate; 1,2,4-Trichlorobenzene; gamma-Pentachlorocyclohexene; 1,3,4,6-Tetrachloro-1,4-cyclohexadiene; 2,4,5-Trichloro-2,5-cyclohexadiene-1-ol; 2,5-Dichloro-2,5-cyclohexadiene-1,4-diol; 2,5-Dichlorohydroquinone; Chlorohydroquinone; 2,5-Dichlorophenol; cis,cis-4-Hydroxymuconic semialdehyde; Chloroacetic acid; beta-1,2,3,4,5,6-Hexachlorocyclohexane; delta-3,4,5,6-Tetrachlorocyclohexene; Chlorobenzene; Lindane; 4-Chlorophenoxyacetate; 5-Chloro-2-hydroxymuconic semialdehyde; Protoanemonin; cis-Acetylacrylate; 1,4-Dichlorobenzene; 3,6-Dichloro-cis-1,2-dihydroxycyclohexa-3,5-diene; 3,6-Dichlorocatechol; 2,5-Dichloro-cis,cis-muconate; 2,6-Dichlorophenol; 2,6-Dichlorohydroquinone; 2,4,6-Trichlorophenol; 2,3,6-Trichlorohydroquinone; 2,4,5-Trichlorophenoxyacetic acid; 2,4,5-Trichlorophenol; 5-Chloro-1,2,4-trihydroxybenzene; 2-Hydroxy-1,4-benzoquinone; 5,6-Dichloro-1,3-cyclohexadiene; 3,4,6-Trichlorocatechol; 3,4,6-Trichloro-cis-1,2-dihydroxycyclohexa-3,5-diene; 2,3,5-Trichloro-cis,cis-muconate; 2,5-Dichloro-carboxymethylenebut-2-en-4-olide; 2,5-Dichloro-4-oxohex-2-enedioate; 2-Chloro-3-oxoadipate; 3-Chloro-cis-1,2-dihydroxycyclohexa-3,5-diene; trans-4-Carboxymethylenebut-2-en-4-olide; 2,4-Dichloroaniline; 4-Chloroaniline; beta-2,3,4,5,6-Pentachlorocyclohexanol; beta-2,3,5,6-Tetrachloro-1,4-cyclohexanediol; 3-Chloro-2-hydroxymuconic semialdehyde; 1,2,3,4-Tetrachlorobenzene; cis-Chlorobenzene dihydrodiol; Tetrachlorocatechol; Tetrachloro-cis,cis-muconate; 2,3,5-Trichlorodienelactone; 2,3,5-Trichloromaleylacetate; 2,4-Dichloro-3-oxoadipate; Chloranil; 2,6-Dichloro-p-benzoquinone; 2,5-Dichloro-p-benzoquinone; 5-Chloro-2-hydroxy-p-benzoquinone

## Related pathways
Citrate cycle (TCA cycle); Benzoate degradation; Glyoxylate and dicarboxylate metabolism
